Phospholipid metabolism in Pantoea agglomerans

Class: Lipid metabolism. Proteins placed by automatic annotation (unreviewed entries).

Member: acyl phosphate:glycerol-3-phosphate acyltransferase (EC 2.3.1.275). Genes: plsY (NCTC9381_00866, A0A379ABR7)
  an acyl phosphate + sn-glycerol 3-phosphate = a 1-acyl-sn-glycero-3-phosphate + phosphate [RHEA:34075]
Member: phosphate acyltransferase (EC 2.3.1.274). Genes: plsX (NCTC9381_03296, A0A379AHJ5)
  a fatty acyl-[ACP] + phosphate = an acyl phosphate + holo-[ACP] [RHEA:42292]
